Pathway: Phosphotransferase system (PTS) - Falsihalocynthiibacter arcticus
KEGG pathway hat02060
Organism: Falsihalocynthiibacter arcticus (Prokaryotes > Bacteria > Alphaproteobacteria > Falsihalocynthiibacter)
The steps and any description are KEGG's general ones. This genome's genes are matched to them by orthology.
Only part of this genome's gene assignments is listed here.
Class: Environmental Information Processing > Membrane transport

Interactions and regulation (reference wiring, genes placed by orthology):
  D-Mannose is linked to RC74_04440 [manXa] (relation type not given).
  RC74_04440 [manXa] is linked to D-Mannose 6-phosphate (relation type not given).

Genes:
  RC74_04440: PTS fructose transporter subunit IIA [K02793; EC 2.7.1.191]
